Edwardsiella tarda SC002

Carbohydrate-active enzymes of this genome, by CAZy family (locus or protein name [GenBank protein]).
Taxonomy ID: 636
Lineage: cellular organisms; Bacteria; Pseudomonadati; Pseudomonadota; Gammaproteobacteria; Enterobacterales; Hafniaceae; Edwardsiella
Glycoside Hydrolases (GH) in 39 proteins; GlycosylTransferases (GT) in 36 proteins; Polysaccharide Lyases (PL) in 2 proteins; Carbohydrate Esterases (CE) in 3 proteins; Carbohydrate-Binding Modules (CBM) in 7 proteins

GH1 (1): PHA77_02400 [WGE29536.1]
GH2 (2): PHA77_09545 [WGE27748.1]; PHA77_02185 (UidA) [WGE29496.1]
GH3 (2): PHA77_07600 (NagZ) [WGE30457.1]; PHA77_05175 (BglX) [WGE30025.1]
GH4 (3): PHA77_09800 [WGE27796.1]; PHA77_09455 [WGE27734.1]; PHA77_02230 [WGE29504.1]
GH8 (1): PHA77_00500 (BcsZ) [WGE29190.1]
GH13 (1): PHA77_08870 [WGE27627.1]
GH20 (1): PHA77_04190 [WGE30673.1]
GH23 (6): PHA77_03950 [WGE30672.1]; PHA77_13925 (SltY) [WGE30761.1]; PHA77_12825 (MltF) [WGE28357.1]; PHA77_07470 [WGE30432.1]; PHA77_15465 (MltC) [WGE28835.1]; PHA77_12625 [WGE28320.1]
GH23+CBM50+CBM50 (1): PHA77_03115 (MltD) [WGE29662.1]
GH24 (2): PHA77_07900 [WGE30510.1]; PHA77_01740 [WGE29418.1]
GH33 (2): PHA77_18040 [WGE30894.1]; PHA77_17095 [WGE30842.1]
GH73 (1): PHA77_05985 (FlgJ) [WGE30166.1]
GH77 (1): PHA77_00860 (MalQ) [WGE29257.1]
GH102 (1): PHA77_13095 (MltA) [WGE28411.1]
GH103 (1): PHA77_04705 (MltB) [WGE29937.1]
GH104 (1): PHA77_14470 [WGE28651.1]
GH105 (1): PHA77_04605 [WGE29918.1]
GH108 (1): PHA77_09070 [WGE27662.1]
GH154 (1): PHA77_04620 [WGE29921.1]
GH186 (1): PHA77_05625 [WGE30101.1]
GHnc (5): PHA77_19215 [WGE31112.1]; PHA77_17070 [WGE30838.1]; PHA77_18645 [WGE31039.1]; PHA77_17635 [WGE30927.1]; PHA77_10400 (MltG) [WGE27904.1]
GT2 (9): PHA77_06200 (ArnC) [WGE30205.1]; PHA77_05795 [WGE30134.1]; PHA77_05630 (MdoH) [WGE30102.1]; PHA77_09525 [WGE27744.1]; PHA77_00490 (BcsA) [WGE29188.1]; PHA77_16410 [WGE28996.1]; PHA77_16455 [WGE29005.1]; PHA77_17850 [WGE30955.1]; PHA77_09560 [WGE27751.1]
GT4 (5): PHA77_16425 [WGE28999.1]; PHA77_16440 [WGE29002.1]; PHA77_16445 [WGE29003.1]; PHA77_16420 [WGE28998.1]; PHA77_05825 [WGE30139.1]
GT5 (1): PHA77_00835 (GlgA) [WGE29252.1]
GT6 (1): PHA77_05780 (fragment) [WGE30131.1]
GT9 (3): PHA77_16405 (RfaC) [WGE28995.1]; PHA77_16400 (RfaF) [WGE28994.1]; PHA77_16435 (RfaQ) [WGE29001.1]
GT11 (1): PHA77_05790 [WGE30133.1]
GT19 (1): PHA77_12935 (LpxB) [WGE28379.1]
GT26 (1): PHA77_16240 (RffM) [WGE28962.1]
GT28 (1): PHA77_13475 (MurG) [WGE28480.1]
GT30 (1): PHA77_16450 (WaaA) [WGE29004.1]
GT35 (3): PHA77_00865 (MalP) [WGE29258.1]; PHA77_00830 (GlgP) [WGE30645.1]; PHA77_03780 [WGE29774.1]
GT41 (1): PHA77_18865 [WGE31069.1]
GT51 (3): PHA77_13980 (MtgA) [WGE28567.1]; PHA77_13195 (MrcB) [WGE28427.1]; PHA77_01005 (MrcA) [WGE29286.1]
GT56 (1): PHA77_16250 [WGE28964.1]
GT83 (1): PHA77_06215 (ArnT) [WGE30208.1]
GT119 (1): PHA77_04000 (MrdB) [WGE29816.1]
GT120 (1): PHA77_16245 (WzyE) [WGE28963.1]
GT121 (1): PHA77_16415 [WGE28997.1]
PL8 (2): PHA77_02655 [WGE29584.1]; PHA77_02650 [WGE29583.1]
CE9 (2): PHA77_04600 (NagA) [WGE30677.1]; PHA77_04160 (NagA) [WGE29841.1]
CE11 (1): PHA77_13445 (LpxC) [WGE28476.1]
CBM34+GH13 (1): PHA77_12265 (MalZ) [WGE28254.1]
CBM48+GH13 (2): PHA77_00845 (GlgX) [WGE29254.1]; PHA77_00850 (GlgB) [WGE29255.1]
CBM50 (2): PHA77_02855 (NlpD) [WGE29622.1]; PHA77_06770 (MepM) [WGE30306.1]
CBM50+CBM50 (1): PHA77_15105 (AmiB) [WGE28771.1]